# Caffeine metabolism - Histoplasma mississippiense
KEGG pathway aje00232
Organism: Histoplasma mississippiense (Eukaryotes > Fungi > Ascomycetes > Eurotiomycetes)
Projected from a reference pathway through KEGG orthologs, so not all of it need apply to this organism.
Class: Metabolism > Biosynthesis of other secondary metabolites

Reactions
- 1-Methylxanthine => 1-Methyluric acid. 1-Methylxanthine + H2O + Oxygen <=> 1-Methyluric acid + Hydrogen peroxide (R07942, EC 1.17.3.2). Catalysed by xanthine dehydrogenase/oxidase: HCAG_01659, HCAG_06867.
- 1,3,7-Trimethyluric acid => 3,6,8-Trimethylallantoin. 1,3,7-Trimethyluric acid + Oxygen + 2 H2O <=> 3,6,8-Trimethylallantoin + CO2 + Hydrogen peroxide (R07981, EC 1.7.3.3). Catalysed by urate oxidase: HCAG_08071.
- 1,7-Dimethylxanthine => 1,7-Dimethyluric acid. 1,7-Dimethylxanthine + Oxygen + H2O <=> 1,7-Dimethyluric acid + Hydrogen peroxide (R07977, EC 1.17.3.2). Catalysed by xanthine dehydrogenase/oxidase: HCAG_01659, HCAG_06867.
- Theobromine => 3,7-Dimethyluric acid. Theobromine + H2O + Oxygen <=> 3,7-Dimethyluric acid + Hydrogen peroxide (R07978, EC 1.17.3.2). Catalysed by xanthine dehydrogenase/oxidase: HCAG_01659, HCAG_06867.
- 7-Methylxanthine => 7-Methyluric acid. 7-Methylxanthine + Oxygen + H2O <=> 7-Methyluric acid + Hydrogen peroxide (R07979, EC 1.17.3.2). Catalysed by xanthine dehydrogenase/oxidase: HCAG_01659, HCAG_06867.
